Quinolate metabolism in Scophthalmus maximus

Class: Secondary metabolite metabolism. Proteins placed by automatic annotation (unreviewed entries).

Member: aminocarboxymuconate-semialdehyde decarboxylase (EC 4.1.1.45). Genes: SMAX5B_018564 (A0A2U9C8B7)
  (2Z,4Z)-2-amino-3-carboxymuconate 6-semialdehyde + H(+) = 2-aminomuconate 6-semialdehyde + CO2 [RHEA:16557]
